EMBL GEMs Croceicoccus pelagius Ery9: Valine, leucine and isoleucine degradation
Organism: Croceicoccus pelagius Ery9
5 reactions and 4 genes.
The model file names no subsystems; reactions are grouped by the subsystem or pathway that their identifiers have in BiGG, VMH, KEGG or MetaCyc, so a group may be only a fragment of its pathway.

1. 3-hydroxyacyl-CoA dehydratase (3-hydroxyisobutyryl-CoA) (mitochondria), EC 4.2.1.17
   H2O + 2-Methylprop-2-enoyl-CoA -> (S)-3-Hydroxyisobutyryl-CoA  (cytosol)

2. 2 Methylprop 2 enoyl CoA  2 Methylbut 2 enoyl CoA, EC 4.2.1.17
   H2O + Trans-2-Methylbut-2-enoyl-CoA <-> (S)-3-Hydroxy-2-methylbutyryl-CoA  (cytosol)
   Genes: WP_066763158.1

3. 3 hydroxyacyl CoA dehydrogenase  2 Methylacetoacetyl CoA, EC 1.1.1.35
   NAD+ + (S)-3-Hydroxy-2-methylbutyryl-CoA <-> H+ + NADH + 2-Methyl-3-acetoacetyl-CoA  (cytosol)
   Genes: WP_066765086.1

4. 2-Methylacetyl-CoA thiolase, EC 2.3.1.9
   CoA + 2-Methyl-3-acetoacetyl-CoA -> Acetyl-CoA + Propanoyl-CoA  (cytosol)
   Genes: WP_066763994.1 or WP_066765088.1

5. 2-oxoisovalerate dehydrogenase (acylating; 3-methyl-2-oxopentanoate), EC 1.2.1.25
   (S)-3-Methyl-2-oxopentanoate + CoA + NAD+ -> CO2 + NADH + 2-Methylbutanoyl-CoA  (cytosol)

Genes: WP_066763158.1, WP_066765086.1, WP_066763994.1, WP_066765088.1